A KEGG organism pathway
Organism: Thalassospira marina (Prokaryotes > Bacteria > Alphaproteobacteria > Thalassospira)
The steps and any description are KEGG's general ones. This genome's genes are matched to them by orthology.

Reaction sequence 1 (genes listed for only part of it):
1) L-Glutamate => 4-Aminobutanoate. Reaction R00261. No gene is listed for this step.
2) 4-Aminobutanoate <=> Succinate semialdehyde. 4-Aminobutanoate + Pyruvate <=> Succinate semialdehyde + L-Alanine (R10178, EC 2.6.1.96). Catalysed by 4-aminobutyrate---pyruvate transaminase: CSC3H3_06585.
3) Succinate semialdehyde => Succinate. Succinate semialdehyde + NAD+ + H2O <=> Succinate + NADH + H+ (R00713, EC 1.2.1.16). Catalysed by succinate-semialdehyde dehydrogenase / glutarate-semialdehyde dehydrogenase: gabD (CSC3H3_05505), gabD (CSC3H3_22425). Alternatively: Succinate semialdehyde + NADP+ + H2O <=> Succinate + NADPH + H+ (R00714, EC 1.2.1.16, 1.2.1.79). Catalysed by succinate-semialdehyde dehydrogenase / glutarate-semialdehyde dehydrogenase: gabD.

Further reactions:
  L-Glutamate <=> Ammonia + 2-Oxoglutarate. L-Glutamate + NAD+ + H2O <=> 2-Oxoglutarate + Ammonia + NADH + H+ (R00243, EC 1.4.1.2). Catalysed by glutamate dehydrogenase: CSC3H3_18055.
  L-Glutamate <=> Ammonia + 2-Oxoglutarate. L-Glutamate + NADP+ + H2O <=> 2-Oxoglutarate + Ammonia + NADPH + H+ (R00248, EC 1.4.1.13). Catalysed by glutamate synthase (NADPH) large chain: CSC3H3_17055; glutamate synthase (NADPH) small chain: CSC3H3_17060.
  L-Glutamine + 2-Oxoglutarate => L-Glutamate. 2 L-Glutamate + NADP+ <=> L-Glutamine + 2-Oxoglutarate + NADPH + H+ (R00114, EC 1.4.1.13). Catalysed by glutamate synthase (NADPH) large chain: CSC3H3_17055; glutamate synthase (NADPH) small chain: CSC3H3_17060.
  L-Glutamate => L-Glutamine. ATP + L-Glutamate + Ammonia <=> ADP + Orthophosphate + L-Glutamine (R00253, EC 6.3.1.2). Catalysed by glutamine synthetase: CSC3H3_01695, CSC3H3_07080, CSC3H3_08750, CSC3H3_10535, glnA (CSC3H3_11195).
  L-Glutamine => Ammonia + L-Glutamate. L-Glutamine + H2O <=> L-Glutamate + Ammonia (R00256, EC 3.5.1.2, 6.3.5.5). Catalysed by glutaminase: CSC3H3_07350; carbamoyl-phosphate synthase large subunit: CSC3H3_15120; carbamoyl-phosphate synthase small subunit: CSC3H3_15115; phosphoribosylformylglycinamidine synthase subunit PurQ / glutaminase: CSC3H3_13850.
  L-Glutamine => Carbamoyl phosphate. 2 ATP + L-Glutamine + HCO3- + H2O <=> 2 ADP + Orthophosphate + L-Glutamate + Carbamoyl phosphate (R00575, EC 6.3.5.5). Catalysed by carbamoyl-phosphate synthase large subunit: CSC3H3_15120; carbamoyl-phosphate synthase small subunit: CSC3H3_15115.
  L-Glutamine => D-Glucosamine 6-phosphate. L-Glutamine + D-Fructose 6-phosphate <=> L-Glutamate + D-Glucosamine 6-phosphate (R00768, EC 2.6.1.16). Catalysed by glutamine---fructose-6-phosphate transaminase (isomerizing): CSC3H3_09280, glmS (CSC3H3_12085), CSC3H3_14945.
  L-Glutamine => 5-Phosphoribosylamine. 5-Phosphoribosylamine + Diphosphate + L-Glutamate <=> L-Glutamine + 5-Phospho-alpha-D-ribose 1-diphosphate + H2O (R01072, EC 2.4.2.14). Catalysed by amidophosphoribosyltransferase: CSC3H3_11905.
  (S)-1-Pyrroline-5-carboxylate <=> L-Glutamate. (S)-1-Pyrroline-5-carboxylate + NAD+ + 2 H2O <=> L-Glutamate + NADH + H+ (R00707, EC 1.2.1.88). Catalysed by RHH-type transcriptional regulator, proline utilization regulon repressor / proline dehydrogenase / delta 1-pyrroline-5-carboxylate dehydrogenase: putA (CSC3H3_11690).
  (S)-1-Pyrroline-5-carboxylate <=> L-Glutamate. (S)-1-Pyrroline-5-carboxylate + NADP+ + 2 H2O <=> L-Glutamate + NADPH + H+ (R00708, EC 1.2.1.88). Catalysed by RHH-type transcriptional regulator, proline utilization regulon repressor / proline dehydrogenase / delta 1-pyrroline-5-carboxylate dehydrogenase: putA.
  Pyruvate => L-Alanine. L-Alanine + NAD+ + H2O <=> Pyruvate + Ammonia + NADH + H+ (R00396, EC 1.4.1.1). Catalysed by alanine dehydrogenase: ald (CSC3H3_07030).
  L-Aspartate <=> Oxaloacetate. L-Aspartate + 2-Oxoglutarate <=> Oxaloacetate + L-Glutamate (R00355, EC 2.6.1.1). Catalysed by aspartate aminotransferase: CSC3H3_15435.
  L-Aspartate => Oxaloacetate. L-Aspartate + H2O + Oxygen <=> Oxaloacetate + Ammonia + Hydrogen peroxide (R00357, EC 1.4.3.16). Catalysed by L-aspartate oxidase: CSC3H3_02320.
  L-Asparagine => L-Aspartate. L-Asparagine + H2O <=> L-Aspartate + Ammonia (R00485, EC 3.5.1.1). Catalysed by L-asparaginase: CSC3H3_22795; L-asparaginase / beta-aspartyl-peptidase: CSC3H3_21345.
  L-Aspartate => Fumarate. L-Aspartate <=> Fumarate + Ammonia (R00490, EC 4.3.1.1). Catalysed by aspartate ammonia-lyase: CSC3H3_22875, CSC3H3_22960.
  L-Aspartate <=> L-Asparagine. ATP + L-Aspartate + L-Glutamine + H2O <=> AMP + Diphosphate + L-Asparagine + L-Glutamate (R00578, EC 6.3.5.4). Catalysed by asparagine synthase (glutamine-hydrolysing): asnB (CSC3H3_12230), CSC3H3_14195, asnB (CSC3H3_15445).
  L-Aspartate => N6-(1,2-Dicarboxyethyl)-AMP. GTP + IMP + L-Aspartate <=> GDP + Orthophosphate + N6-(1,2-Dicarboxyethyl)-AMP (R01135, EC 6.3.4.4). Catalysed by adenylosuccinate synthase: CSC3H3_08240.
  N6-(1,2-Dicarboxyethyl)-AMP => Fumarate. N6-(1,2-Dicarboxyethyl)-AMP <=> Fumarate + AMP (R01083, EC 4.3.2.2). Catalysed by adenylosuccinate lyase: CSC3H3_13805.
  L-Aspartate => N-Carbamoyl-L-aspartate. Carbamoyl phosphate + L-Aspartate <=> Orthophosphate + N-Carbamoyl-L-aspartate (R01397, EC 2.1.3.2). Catalysed by aspartate carbamoyltransferase catalytic subunit: pyrB (CSC3H3_08600).
  L-Aspartate => N-(L-Arginino)succinate. ATP + L-Citrulline + L-Aspartate <=> AMP + Diphosphate + N-(L-Arginino)succinate (R01954, EC 6.3.4.5). Catalysed by argininosuccinate synthase: CSC3H3_00135.
  N-(L-Arginino)succinate => Fumarate. N-(L-Arginino)succinate <=> Fumarate + L-Arginine (R01086, EC 4.3.2.1). Catalysed by argininosuccinate lyase: argH (CSC3H3_16775), argH (CSC3H3_21145).

The pathway described above: Alanine, aspartate and glutamate metabolism - Thalassospira marina
KEGG pathway thac00250
Class: Metabolism > Amino acid metabolism
